2763657.3 (emmamglass/ProbioticsAndWomensHealth): Drug metabolism - other enzymes
Organism: Congzhengia minquanensis
6 reactions and 6 genes.
The model file names no subsystems; reactions are grouped by the subsystem or pathway that their identifiers have in BiGG, VMH, KEGG or MetaCyc, so a group may be only a fragment of its pathway.
Identifiers like cdc:CD196_0730 are KEGG genes, often of other species, which seem to stand in for this genome's matching genes.

- 5'-Deoxy-5-fluorocytidine + H2O + H+ ⇌ Doxifluridine + NH3 in the cytosol. 5'-deoxy-5-fluorocytidine aminohydrolase (EC 3.5.4.5), encoded by cdc:CD196_0730.
- 6-Methylmercaptopurine + PRPP ⇌ 6-Methylthioinosine-5'-monophosphate + PPi + H+ in the cytosol. 6-Methylthiopurine 5'-Monophosphate Ribonucleotide:Diphosphate Phospho-D-Ribosyltransferase (EC 2.4.2.8), encoded by ttm:Tthe_0360.
- Mercaptopurine + PRPP ⇌ 6-Thioinosine 5'-monophosphate + PPi + H+ in the cytosol. 6-Thioinosine 5'-Monophosphate:Diphosphate Phospho-D-Ribosyltransferase (EC 2.4.2.8), encoded by ttm:Tthe_0360.
- 6-Thioinosine 5'-monophosphate + H2O + NAD ⇌ 6-Thioxanthine 5'-monophosphate + NADH + H+ in the cytosol. 6-thioinosine 5'-monophosphate:NAD+ oxidoreductase (EC 1.1.1.205), encoded by csci:HDCHBGLK_03555.
- 6-Thioxanthine 5'-monophosphate + H2O + ATP + L-Glutamine ⇌ 6-Thioguanosine monophosphate + PPi + AMP + L-Glutamate + 3 H+ in the cytosol. 6-Thioxanthine 5'-Monophosphate:L-Glutamine Amido-Ligase (Amp-Forming) (EC 6.3.5.2), encoded by elim:B2M23_05110 or cth:Cthe_0375 or chv:CHELV3228_0390.
- Thioguanine + PRPP ⇌ PPi + H+ + 6-Thioguanosine monophosphate in the cytosol. 6-Thioguanosine Monophosphate:Diphosphate Phospho-D-Ribosyltransferase (EC 2.4.2.8), encoded by ttm:Tthe_0360.

Genes: elim:B2M23_05110, cth:Cthe_0375, chv:CHELV3228_0390, cdc:CD196_0730, csci:HDCHBGLK_03555, ttm:Tthe_0360